Pathway: Fructose and mannose metabolism - Psychroserpens sp. NJDZ02
KEGG pathway psyn00051
Organism: Psychroserpens sp. NJDZ02 (Prokaryotes > Bacteria > Bacteroidota > Psychroserpens)
Genes are placed on KEGG's reference pathway by orthology. The organism may not use every step.
Class: Metabolism > Carbohydrate metabolism

GDP-Man biosynthesis, Fru-6P => GDP-Man (module M01000, complete in this genome):
1. D-Fructose 6-phosphate <=> D-Mannose 6-phosphate. D-Mannose 6-phosphate <=> D-Fructose 6-phosphate (R00772, EC 5.3.1.8). Catalysed by mannose-6-phosphate isomerase: E9099_05130, E9099_08940.
2. D-Mannose 6-phosphate <=> D-Mannose 1-phosphate (R01818, EC 5.4.2.8). Catalysed by phosphomannomutase: glmM (E9099_13510).
3. D-Mannose 1-phosphate => GDP-mannose. GTP + D-Mannose 1-phosphate <=> Diphosphate + GDP-mannose (R00885, EC 2.7.7.13). Catalysed by mannose-1-phosphate guanylyltransferase: E9099_10120.

Further reactions:
  D-Fructose => D-Fructose 6-phosphate. ATP + D-Fructose <=> ADP + D-Fructose 6-phosphate (R00760, EC 2.7.1.4). Catalysed by fructokinase: E9099_16210.
  D-Fructose 6-phosphate => D-Fructose 1,6-bisphosphate. ATP + D-Fructose 6-phosphate <=> ADP + D-Fructose 1,6-bisphosphate (R00756, EC 2.7.1.11). Catalysed by 6-phosphofructokinase 1: pfkA (E9099_17295).
  D-Fructose 1,6-bisphosphate => D-Fructose 6-phosphate. D-Fructose 1,6-bisphosphate + H2O <=> D-Fructose 6-phosphate + Orthophosphate (R00762, EC 3.1.3.11). Catalysed by fructose-1,6-bisphosphatase I: E9099_05255.
  D-Fructose 1,6-bisphosphate <=> D-Glyceraldehyde 3-phosphate. D-Fructose 1,6-bisphosphate <=> Glycerone phosphate + D-Glyceraldehyde 3-phosphate (R01068, EC 4.1.2.13). Catalysed by fructose-bisphosphate aldolase, class II: fbaA (E9099_04080).
  D-Glyceraldehyde 3-phosphate <=> Glycerone phosphate (R01015, EC 5.3.1.1). Catalysed by triosephosphate isomerase (TIM): E9099_11525.
  D-Fructose 1-phosphate <=> Glycerone phosphate + D-Glyceraldehyde (R02568, EC 4.1.2.13). Catalysed by fructose-bisphosphate aldolase, class II: fbaA.
  (Alginate)n <=> Oligouronide with 4-deoxy-alpha-L-erythro-hex-4-enopyranuronosyl group (R03706, EC 4.2.2.3). Catalysed by poly(beta-D-mannuronate) lyase: E9099_09505, E9099_09525.
  D-Allose 6-phosphate <=> D-Allulose 6-phosphate (R09030, EC 5.3.1.6). Catalysed by ribose 5-phosphate isomerase B: rpiB (E9099_07130).
  Mannitol <=> D-Fructose. Mannitol + NAD+ <=> D-Fructose + NADH + H+ (R00868, EC 1.1.1.67). Catalysed by mannitol 2-dehydrogenase: E9099_16205.

Modules complete in this genome:
  GDP-Man biosynthesis, Fru-6P => GDP-Man (M01000)
